# Nonribosomal peptide structures - Pseudovibrio sp. FO-BEG1
KEGG pathway psf01054
Organism: Pseudovibrio sp. FO-BEG1 (Prokaryotes > Bacteria > Alphaproteobacteria > Pseudovibrio)
Derived from the reference map by orthology, which does not show that the pathway is active here.
Class: Metabolism > Metabolism of terpenoids and polyketides

Genes:
- PSE_0817: Aspartate racemase [K01779; EC 5.1.1.13]
